Organism: Humulus lupulus
Source: HopCyc enzyme list, placed on PMN pathways by enzyme name (computationally predicted pathway/genome database)

Reactions in order:
1. 1,2-dipalmitoyl-phosphatidylcholine + H2O => 1-16:0-2-lysophosphatidylcholine + palmitate + H+ (EC 3.1.1.4)
   no enzyme is linked to this step in the database
   follows step 2
2. 1-16:0-2-lysophosphatidylcholine + palmitoyl-CoA <=> 1,2-dipalmitoyl-phosphatidylcholine + coenzyme A (EC 2.3.1.23)
   no enzyme is linked to this step in the database
   follows step 3
3. a phosphatidylcholine + a 1,2-diacyl-sn-glycerol => a triacyl-sn-glycerol + a 2-lysophosphatidylcholine (EC 2.3.1.158)
   enzyme: Phospholipid:diacylglycerol acyltransferase, encoded by 006330F.G5, 010194F.G4, 008713F.G3, 001329F.G9, 002551F.G3, 008440F.G1, 001329F.G6, 008035F.G3, 001542F.G35

Genes (9): 006330F.G5, 010194F.G4, 008713F.G3, 001329F.G9, 002551F.G3, 008440F.G1, 001329F.G6, 008035F.G3, 001542F.G35

Pathway name: phospholipid remodeling (phosphatidylcholine, yeast)

Identifier: PWY-7416
Pathway class: Phosphatidylcholine Biosynthesis
Linked pathways: 1,2-dipalmitoyl-phosphatidylcholine -> phosphatidylcholine biosynthesis V
Evidence in the reference record: experimental
References: PMID 22345606, 14321173, 31173, 14413818, 17726007, 16339082, 22090344, 19608739, 7871882, 16135509, 16267052, 20332534, 9930410, 15588229

Summary (from the reference record of this pathway):
The homeostasis of glycerophospholipids constitutes an indispensable element for buildup, maintenance and component dynamics of cell membranes in all organisms. The many different phospholipid molecular species found in yeast basically vary in their composition of fatty acids esterified to the sn-1 and sn-2 position of a phosphorylated glycerol and a head group which can either be a choline, ethanolamine, L-serine, myo-inositol or the one phospholipid without a head group, i.e. phosphatidate (for example 1-18:1-2-18:1-phosphatidylethanolamine) [PMID 14321173, 22345606]. After the de novo synthesis of phospholipids in the Kennedy pathway (see diacylglycerol and triacylglycerol biosynthesis, phosphatidylcholine biosynthesis I) glycerophospholipids can be degraded (see triacylglycerol degradation, phospholipids degradation) and remodeled (this pathway; see also phospholipid remodeling (phosphatidylethanolamine) and phospholipid remodeling (phosphatidate)). The latter has been proposed by William E.M. Lands [PMID 14413818] who describes in the eponymous 'Lands cycle' a de-acylation-re-acylation process of phospholipids typically characterized by saturated acyl chains at the sn-1 and unsaturated acyl chains at the sn-2 position [PMID 7871882].

This remodeling process starts with the de-acylation at the sn-2 position of phospholipids catalyzed by phospholipases (e.g. phospholipase A2) generating the corresponding lyso-phospholipids. The resulting lyso-phospholipids represent the substrates for acyl-CoA dependent lyso-phospholipid acyltransferases or phospholipid transacylases which can re-acylate the sn-2 position. Generally, the Lands cycle constitutes an exchange of fatty acids at the sn-2 position which is an substantial factor in the maintenance of the homeostasis of phospholipids [PMID 17010666]. This de- and re-acylation process translates into many physiological functions, for example increasing membrane fluidity through a higher percentage of unsaturated acyl chains, re-esterification of exogenous lyso-phospholipids [PMID 17726007], buffering excess toxic fatty acids [PMID 22090344, 19608739] and maintenance of the intrinsic membrane curvature necessary to preserve membrane integrity [PMID 16339082, 31173].

In the phosphatidylcholine remodeling pathway the de-acylation of 1,2-dipalmitoyl-phosphatidylcholine is catalyzed by the phospholipase A2 activity of the triacylglycerol lipase TGL4p [PMID 16135509, 16267052, 20332534] whereas the re-acylation of 1-16:0-2-lysophosphatidylcholine is carried out by the acyl-CoA dependent lyso-phosphatidylcholine acyltransferase (TAZ1p) [PMID 9930410, 15588229]. Phosphatidylcholine (PC) is a very dominant phospholipid species in membranes of most eukaryotic organisms [PMID 17010666] and as such its homeostasis must be under a very tight control to ensure the proper functioning of cell membranes [PMID 16339082].
